S-adenosyl-L-methionine biosynthesis in Tenuibacillus multivorans

Class: Amino-acid biosynthesis. Proteins placed by automatic annotation (unreviewed entries).

Sub-pathway: S-adenosyl-L-methionine from L-methionine
Step 1 of 1: methionine adenosyltransferase (EC 2.5.1.6). Genes: metK (SAMN05216498_0311, A0A1H0FPS1)
  L-methionine + ATP + H2O = S-adenosyl-L-methionine + phosphate + diphosphate [RHEA:21080]
